Proline biosynthesis in Klebsiella aerogenes KCTC 2190

Genome GCF_000215745.1 (Gammaproteobacteria); 3 of 4 orthologous groups present.

- ProB, Glutamate 5-kinase (COG0263; EC 2.7.2.11): EAE_RS12390 (WP_015368077.1, 367 aa)
  L-glutamate + ATP = L-glutamyl 5-phosphate + ADP
- ProA, Gamma-glutamyl phosphate reductase (COG0014; EC 1.2.1.41): EAE_RS12385 (WP_015704510.1, 417 aa)
  L-glutamate 5-semialdehyde + phosphate + NADP(+) = L-glutamyl 5-phosphate + NADPH + H(+)
- ProC, Pyrroline-5-carboxylate reductase (COG0345; EC 1.5.1.2): EAE_RS12605 (WP_015704543.1, 269 aa)
  (1) L-proline + NAD(+) = (S)-1-pyrroline-5-carboxylate + NADH + 2 H(+). (2) L-proline + NADP(+) = (S)-1-pyrroline-5-carboxylate + NADPH + 2 H(+)
Not found in this genome: OCDMu (COG2423)
